Biotin biosynthesis in Brevundimonas halotolerans

Class: Cofactor biosynthesis. Proteins placed by automatic annotation (unreviewed entries).

Sub-pathway: biotin from 7,8-diaminononanoate
Step 2 of 2: biotin synthase (EC 2.8.1.6). Genes: bioB (FHS65_002340, A0A7W9A5D4)
  (4R,5S)-dethiobiotin + (sulfur carrier)-SH + 2 reduced [2Fe-2S]-[ferredoxin] + 2 S-adenosyl-L-methionine = (sulfur carrier)-H + biotin + 2 5'-deoxyadenosine + 2 L-methionine + 2 oxidized [2Fe-2S]-[ferredoxin] [RHEA:22060]
